# Vitamin B6 metabolism - Penaeus japonicus (kuruma prawn)
KEGG pathway pja00750
Organism: Penaeus japonicus (kuruma prawn) (Eukaryotes > Animals > other Arthropods > Crustaceans)
Derived from the reference map by orthology, which does not show that the pathway is active here.
Class: Metabolism > Metabolism of cofactors and vitamins

Reactions:
- 2-Oxo-3-hydroxy-4-phosphobutanoate <=> O-Phospho-4-hydroxy-L-threonine. O-Phospho-4-hydroxy-L-threonine + 2-Oxoglutarate <=> 2-Oxo-3-hydroxy-4-phosphobutanoate + L-Glutamate (R05085, EC 2.6.1.52). Catalysed by phosphoserine aminotransferase: 122266197.
- Pyridoxine phosphate => Pyridoxal phosphate. Pyridoxine phosphate + Oxygen <=> Hydrogen peroxide + Pyridoxal phosphate (R00278, EC 1.4.3.5). Catalysed by pyridoxamine 5'-phosphate oxidase: 122243984.
- Pyridoxal => Pyridoxal phosphate. ATP + Pyridoxal <=> ADP + Pyridoxal phosphate (R00174, EC 2.7.1.35). Catalysed by pyridoxine kinase: Pdxk (122249521).
- Pyridoxal phosphate => Pyridoxal. Pyridoxal phosphate + H2O <=> Pyridoxal + Orthophosphate (R00173, EC 3.1.3.74). Catalysed by pyridoxal phosphate phosphatase PHOSPHO2: 122243477.
- Pyridoxine <=> Pyridoxal. Pyridoxine + Oxygen <=> Pyridoxal + Hydrogen peroxide (R01711, EC 1.4.3.5). Catalysed by pyridoxamine 5'-phosphate oxidase: 122243984.
- Pyridoxine => Pyridoxine phosphate. ATP + Pyridoxine <=> ADP + Pyridoxine phosphate (R01909, EC 2.7.1.35). Catalysed by pyridoxine kinase: Pdxk.
- Pyridoxine phosphate => Pyridoxine. Pyridoxine + Orthophosphate <=> Pyridoxine phosphate + H2O (R01911, EC 3.1.3.74). Catalysed by pyridoxal phosphate phosphatase PHOSPHO2: 122243477.
- Pyridoxamine phosphate => Pyridoxal phosphate. Pyridoxamine phosphate + H2O + Oxygen <=> Pyridoxal phosphate + Ammonia + Hydrogen peroxide (R00277, EC 1.4.3.5). Catalysed by pyridoxamine 5'-phosphate oxidase: 122243984.
- Pyridoxamine <=> Pyridoxal. Pyridoxamine + H2O + Oxygen <=> Pyridoxal + Ammonia + Hydrogen peroxide (R01710, EC 1.4.3.5). Catalysed by pyridoxamine 5'-phosphate oxidase: 122243984.
- Pyridoxamine => Pyridoxamine phosphate. ATP + Pyridoxamine <=> ADP + Pyridoxamine phosphate (R02493, EC 2.7.1.35). Catalysed by pyridoxine kinase: Pdxk.
- Pyridoxamine phosphate => Pyridoxamine. Pyridoxamine + Orthophosphate <=> Pyridoxamine phosphate + H2O (R02494, EC 3.1.3.74). Catalysed by pyridoxal phosphate phosphatase PHOSPHO2: 122243477.
